Ubiquinone and other terpenoid-quinone biosynthesis - Mycobacterium tuberculosis H37Rv
KEGG pathway mtu00130
Organism: Mycobacterium tuberculosis H37Rv (Prokaryotes > Bacteria > Actinomycetota > Mycobacterium)
Derived from the reference map by orthology, which does not show that the pathway is active here.
Class: Metabolism > Metabolism of cofactors and vitamins

Ubiquinone (UQ), also called coenzyme Q, and plastoquinone (PQ) are electron carriers in oxidative phosphorylation and photosynthesis, respectively. The quinoid nucleus of ubiquinone is derived from the shikimate pathway; 4-hydroxybenzoate is directly formed from chorismate in bacteria, while it can be formed from either chorismate or tyrosine in yeast. The following biosynthesis of terpenoid moiety involves reactions of prenylation, decarboxylation, and three hydroxylations alternating with three methylations. The order of these reactions are somewhat different between bacteria and yeast. Phylloquinone (vitamin K1), menaquinone (vitamin K2), and tocopherol (vitamin E) are fat-soluble vitamins. Phylloquinone is a compound present in all photosynthetic plants serving as a cofactor for photosystem I-mediated electron transport. Menaquinone is an obligatory component of the electron-transfer pathway in bacteria.

Menaquinone biosynthesis, chorismate (+ polyprenyl-PP) => menaquinol (module M00116, partly present):
1) Chorismate <=> Isochorismate (R01717, EC 5.4.4.2). Catalysed by isochorismate synthase: entC (Rv3215).
2) Isochorismate => 2-Succinyl-5-enolpyruvyl-6-hydroxy-3-cyclohexene-1-carboxylate. Isochorismate + 2-Oxoglutarate <=> 2-Succinyl-5-enolpyruvyl-6-hydroxy-3-cyclohexene-1-carboxylate + CO2 (R08165, EC 2.2.1.9). Catalysed by 2-succinyl-5-enolpyruvyl-6-hydroxy-3-cyclohexene-1-carboxylate synthase: menD (Rv0555).
3) 2-Succinyl-5-enolpyruvyl-6-hydroxy-3-cyclohexene-1-carboxylate => (1R,6R)-6-Hydroxy-2-succinylcyclohexa-2,4-diene-1-carboxylate. Reaction R08166. No gene is listed for this step.
4) (1R,6R)-6-Hydroxy-2-succinylcyclohexa-2,4-diene-1-carboxylate => 2-Succinylbenzoate. 2-Succinylbenzoate + H2O <=> (1R,6R)-6-Hydroxy-2-succinylcyclohexa-2,4-diene-1-carboxylate (R04031, EC 4.2.1.113). Catalysed by o-succinylbenzoate synthase: menC (Rv0553).
5) 2-Succinylbenzoate => 2-Succinylbenzoyl-CoA. ATP + 2-Succinylbenzoate + CoA <=> AMP + Diphosphate + 2-Succinylbenzoyl-CoA (R04030, EC 6.2.1.26). Catalysed by o-succinylbenzoate---CoA ligase: menE (Rv0542c).
6) 2-Succinylbenzoyl-CoA <=> 1,4-Dihydroxy-2-naphthoyl-CoA. 2-Succinylbenzoyl-CoA <=> 1,4-Dihydroxy-2-naphthoyl-CoA + H2O (R07263, EC 4.1.3.36). Catalysed by naphthoate synthase: menB (Rv0548c).
7) 1,4-Dihydroxy-2-naphthoyl-CoA => 1,4-Dihydroxy-2-naphthoate. 1,4-Dihydroxy-2-naphthoyl-CoA + H2O <=> 1,4-Dihydroxy-2-naphthoate + CoA (R07262, EC 3.1.2.28). Catalysed by 1,4-dihydroxy-2-naphthoyl-CoA hydrolase: Rv1847.
8) 1,4-Dihydroxy-2-naphthoate + all-trans-Polyprenyl diphosphate => Demethylmenaquinol. all-trans-Polyprenyl diphosphate + 1,4-Dihydroxy-2-naphthoate <=> Demethylmenaquinol + Diphosphate + CO2 (R10757, EC 2.5.1.74). Catalysed by 1,4-dihydroxy-2-naphthoate polyprenyltransferase: menA (Rv0534c).
9) Demethylmenaquinol => Menaquinol. Demethylmenaquinol + S-Adenosyl-L-methionine <=> Menaquinol + S-Adenosyl-L-homocysteine (R09736, EC 2.1.1.163). Catalysed by demethylmenaquinone methyltransferase / 2-methoxy-6-polyprenyl-1,4-benzoquinol methylase: menH (Rv0558).

Further reactions:
2-Methoxy-6-all-trans-polyprenyl-1,4-benzoquinol => 5-Methoxy-2-methyl-3-(all-trans-polyprenyl)benzene-1,4-diol. S-Adenosyl-L-methionine + 2-Methoxy-6-all-trans-polyprenyl-1,4-benzoquinol <=> S-Adenosyl-L-homocysteine + 5-Methoxy-2-methyl-3-(all-trans-polyprenyl)benzene-1,4-diol (R09737, EC 2.1.1.201). Catalysed by demethylmenaquinone methyltransferase / 2-methoxy-6-polyprenyl-1,4-benzoquinol methylase: menH.
Chorismate <=> 4-Hydroxybenzoate. 4-Hydroxybenzoate + Pyruvate <=> Chorismate (R01302, EC 4.1.3.40). Catalysed by chorismate lyase: Rv2949c.
2-Polyprenyl-6-methoxy-1,4-benzoquinone + S-Adenosyl-L-methionine <=> 2-Polyprenyl-3-methyl-6-methoxy-1,4-benzoquinone + S-Adenosyl-L-homocysteine (R08774). Catalysed by demethylmenaquinone methyltransferase / 2-methoxy-6-polyprenyl-1,4-benzoquinol methylase: menH.

Compounds on the reference map, across all species:
L-Tyrosine; 4-Hydroxybenzoate; p-Coumaroyl-CoA; Chorismate; Geranyl diphosphate; Geranylgeranyl diphosphate; Ubiquinol; trans-Cinnamate; Homogentisate; 4-Coumarate; Menaquinone; Isochorismate; 3-(4-Hydroxyphenyl)pyruvate; Phylloquinone; alpha-Tocopherol; gamma-Tocopherol; 2-Succinylbenzoate; 4-Hydroxybenzoyl-CoA; 2-Succinylbenzoyl-CoA; Phylloquinol; 1,4-Dihydroxy-2-naphthoate; (R)-3-(4-Hydroxyphenyl)lactate; 4-(beta-D-Glucosyloxy)benzoate; all-trans-Nonaprenyl diphosphate; Phytyl diphosphate; 2-Polyprenylphenol; (1R,6R)-6-Hydroxy-2-succinylcyclohexa-2,4-diene-1-carboxylate; Menaquinol; all-trans-Polyprenyl diphosphate; 4-Hydroxy-3-polyprenylbenzoate; Vitamin K1 epoxide; Spirodilactone; Geranylhydroquinone; 2-Phytyl-1,4-naphthoquinone; delta-Tocopherol; beta-Tocopherol; alpha-Tocotrienol; beta-Tocotrienol; gamma-Tocotrienol; delta-Tocotrienol; 1,4-Dihydroxy-2-naphthoyl-CoA; 2-Methyl-6-phytylquinol; 2,3-Dimethyl-5-phytylquinol; 2-Succinyl-5-enolpyruvyl-6-hydroxy-3-cyclohexene-1-carboxylate; Plastoquinol-9; Futalosine; Dehypoxanthine futalosine; Cyclic dehypoxanthine futalosine; 1,4-Dihydroxy-6-naphthoate; Shikonin; 2-Polyprenyl-6-hydroxyphenol; 2-Polyprenyl-6-methoxyphenol; 3,4-Dihydroxy-5-polyprenylbenzoate; 3-Methoxy-4-hydroxy-5-polyprenylbenzoate; 2-Methyl-6-solanyl-1,4-benzoquinol; Geranyl-hydroxybenzoate; 3''-Hydroxy-geranylhydroquinone; Deoxyshikonin; Dihydroechinofuran; Dihydroshikonofuran; Demethylmenaquinol; 2-Methoxy-6-all-trans-polyprenyl-1,4-benzoquinol; 5-Methoxy-2-methyl-3-(all-trans-polyprenyl)benzene-1,4-diol; 2,3-Epoxymenaquinone; 6-Geranylgeranyl-2-methylbenzene-1,4-diol; 6-Geranylgeranyl-2,3-dimethylbenzene-1,4-diol; 3-[(1-Carboxyvinyl)oxy]benzoate; 6-Amino-6-deoxyfutalosine; Demethylphylloquinol; 3-Demethylubiquinol; 2-Carboxy-1,4-naphthoquinone

Related pathways:
Oxidative phosphorylation; Phenylalanine, tyrosine and tryptophan biosynthesis; Terpenoid backbone biosynthesis

References:
Ward MJ et al. A derivative of the menaquinone precursor 1,4-dihydroxy-2-naphthoate is involved in the reductive transformation of carbon tetrachloride by aerobically grown Shewanella oneidensis MR-1. Appl Microbiol Biotechnol 63:571-7 (2004) doi:10.1007/s00253-003-1407-3
Monzingo AF et al. The X-ray structure of Escherichia coli RraA (MenG), A protein inhibitor of RNA processing. J Mol Biol 332:1015-24 (2003) doi:10.1016/S0022-2836(03)00970-7
Johnson TW et al. Recruitment of a foreign quinone into the A1 site of photosystem I. In vivo replacement of plastoquinone-9 by media-supplemented naphthoquinones in phylloquinone biosynthetic pathway mutants of Synechocystis sp. PCC 6803. J Biol Chem 276:39512-21 (2001) doi:10.1074/jbc.M104040200
Wade Johnson T et al. The menD and menE homologs code for 2-succinyl-6-hydroxyl-2,4-cyclohexadiene-1-carboxylate synthase and O-succinylbenzoic acid-CoA synthase in the phylloquinone biosynthetic pathway of Synechocystis sp. PCC 6803. Biochim Biophys Acta 1557:67-76 (2003) doi:10.1016/S0005-2728(02)00396-1
Gin P et al. The Saccharomyces cerevisiae COQ6 gene encodes a mitochondrial flavin-dependent monooxygenase required for coenzyme Q biosynthesis. J Biol Chem 278:25308-16 (2003) doi:10.1074/jbc.M303234200
Jiang M et al. Identification and Characterization of (1R,6R)-2-Succinyl-6-hydroxy-2,4-cyclohexadiene-1-carboxylate Synthase in the Menaquinone Biosynthesis of Escherichia coli. Biochemistry 47:3426-34 (2008) doi:10.1021/bi7023755
Jiang M et al. Menaquinone biosynthesis in Escherichia coli: identification of 2-succinyl-5-enolpyruvyl-6-hydroxy-3-cyclohexene-1-carboxylate as a novel intermediate and re-evaluation of MenD activity. Biochemistry 46:10979-89 (2007) doi:10.1021/bi700810x
Jiang M et al. Determination of the stereochemistry of 2-succinyl-5-enolpyruvyl-6-hydroxy-3- cyclohexene-1-carboxylate, a key intermediate in menaquinone biosynthesis. Org Lett 9:4765-7 (2007) doi:10.1021/ol702126m
Hiratsuka T et al. An alternative menaquinone biosynthetic pathway operating in microorganisms. Science 321:1670-3 (2008) doi:10.1126/science.1160446
Loscher R and Heide L. Biosynthesis of p-Hydroxybenzoate from p-Coumarate and p-Coumaroyl-Coenzyme A in Cell-Free Extracts of Lithospermum erythrorhizon Cell Cultures. Plant Physiol 106:271-279 (1994) doi:10.1104/pp.106.1.271
Meganathan R. Ubiquinone biosynthesis in microorganisms. FEMS Microbiol Lett 203:131-9 (2001) doi:10.1111/j.1574-6968.2001.tb10831.x
Cheng Z et al. Highly divergent methyltransferases catalyze a conserved reaction in tocopherol and plastoquinone synthesis in cyanobacteria and photosynthetic eukaryotes. Plant Cell 15:2343-56 (2003) doi:10.1105/tpc.013656
Sadre R et al. Characterization of homogentisate prenyltransferases involved in plastoquinone-9 and tocochromanol biosynthesis. FEBS Lett 580:5357-62 (2006) doi:10.1016/j.febslet.2006.09.002
Hofius D and Sonnewald U. Vitamin E biosynthesis: biochemistry meets cell biology. Trends Plant Sci 8:6-8 (2003) doi:10.1016/S1360-1385(02)00002-X
Kawamukai M. Biosynthesis, bioproduction and novel roles of ubiquinone. J Biosci Bioeng 94:511-7 (2002) doi:10.1016/S1389-1723(02)80188-8
Tie JK et al. Functional study of the vitamin K cycle in mammalian cells. Blood 117:2967-74 (2011) doi:10.1182/blood-2010-08-304303
Zhou L et al. The diffusible factor synthase XanB2 is a bifunctional chorismatase that links the shikimate pathway to ubiquinone and xanthomonadins biosynthetic pathways. Mol Microbiol 87:80-93 (2013) doi:10.1111/mmi.12084
